Propanoate metabolism in Jannaschia faecimaris DSM 100420
Subsystem of EMBL GEMs Jannaschia faecimaris DSM 100420, a genome-scale metabolic model of Jannaschia faecimaris DSM 100420. It holds 3 reactions and 4 genes.
The model file names no subsystems; reactions are grouped by the subsystem or pathway that their identifiers have in BiGG, VMH, KEGG or MetaCyc, so a group may be only a fragment of its pathway.

reaction | equation | compartment | EC | gene rule | PMID
ACS2: Acetyl-CoA synthase (propionate) | ATP + CoA + Propionate (n-C3:0) → AMP + Propanoyl-CoA + Diphosphate | cytosol | 6.2.1.17 | WP_092645903.1 or WP_092646053.1 or WP_092647970.1 | -
PPCOAC: Propionyl-CoA carboxylase | ATP + Bicarbonate + Propanoyl-CoA → ADP + H+ + (S)-Methylmalonyl-CoA + Phosphate | cytosol | 6.4.1.3 | WP_092647528.1 | -
MMTSAO: (S)-Methylmalonate semialdehyde:NAD+ oxidoreductase (CoA-propanoylating) | CoA + NAD+ + (S)-Methylmalonate semialdehyde → CO2 + NADH + Propanoyl-CoA | cytosol | 1.2.1.27 | - | -